Organism: Ananas comosus
Source: MapMan bin assignment (PLAZA 5.0)

Genes assigned to this bin (2):
- LOC109716010 (iron-sulfur assembly protein IscA-like 1, mitochondrial)
- Aco012783

MapMan bin: Coenzyme metabolism > iron-sulfur cluster assembly machinery > mitochondrial ISC system > transfer phase > scaffold protein (ISC-A)
Identifier: 7.11.2.2.1
Parent bin: Coenzyme metabolism > iron-sulfur cluster assembly machinery > mitochondrial ISC system > transfer phase
